A KEGG organism pathway
Organism: Trichodesmium erythraeum (Prokaryotes > Bacteria > Cyanobacteriota > Trichodesmium)
The steps and any description are KEGG's general ones. This genome's genes are matched to them by orthology.

Reaction sequence 1
1) D-Fructose 6-phosphate <=> D-Mannose 6-phosphate. D-Mannose 6-phosphate <=> D-Fructose 6-phosphate (R00772, EC 5.3.1.8). Catalysed by mannose-6-phosphate isomerase: Tery_0471, Tery_0468, Tery_4760.
2) D-Mannose 6-phosphate <=> D-Mannose 1-phosphate (R01818, EC 5.4.2.8). Catalysed by mannose-1-phosphate guanylyltransferase / phosphomannomutase: Tery_3188.
3) D-Mannose 1-phosphate => GDP-mannose. GTP + D-Mannose 1-phosphate <=> Diphosphate + GDP-mannose (R00885, EC 2.7.7.13). Catalysed by mannose-1-phosphate guanylyltransferase: Tery_1143; mannose-1-phosphate guanylyltransferase: Tery_1856; mannose-1-phosphate guanylyltransferase / phosphomannomutase: Tery_3188.

Reaction sequence 2
1) GDP-mannose => GDP-4-dehydro-6-deoxy-D-mannose. GDP-mannose <=> GDP-4-dehydro-6-deoxy-D-mannose + H2O (R00888, EC 4.2.1.47). Catalysed by GDPmannose 4,6-dehydratase: Tery_0490, Tery_2945.
2) GDP-4-dehydro-6-deoxy-D-mannose => GDP-L-fucose. GDP-L-fucose + NADP+ <=> GDP-4-dehydro-6-deoxy-D-mannose + NADPH + H+ (R05692, EC 1.1.1.271). Catalysed by GDP-L-fucose synthase: Tery_0491.

Further reactions
  D-Fructose => D-Fructose 6-phosphate. ATP + D-Fructose <=> ADP + D-Fructose 6-phosphate (R00760, EC 2.7.1.4). Catalysed by fructokinase: Tery_2734.
  D-Fructose 1,6-bisphosphate => D-Fructose 6-phosphate. D-Fructose 1,6-bisphosphate + H2O <=> D-Fructose 6-phosphate + Orthophosphate (R00762, EC 3.1.3.11). Catalysed by fructose-1,6-bisphosphatase I: Tery_0682; fructose-1,6-bisphosphatase II / sedoheptulose-1,7-bisphosphatase: Tery_0948.
  D-Fructose 1,6-bisphosphate <=> D-Glyceraldehyde 3-phosphate. D-Fructose 1,6-bisphosphate <=> Glycerone phosphate + D-Glyceraldehyde 3-phosphate (R01068, EC 4.1.2.13). Catalysed by fructose-bisphosphate aldolase, class I: Tery_1687; fructose-bisphosphate aldolase, class II: Tery_4099.
  D-Glyceraldehyde 3-phosphate <=> Glycerone phosphate (R01015, EC 5.3.1.1). Catalysed by triosephosphate isomerase (TIM): Tery_1380.
  D-Fructose 1-phosphate <=> Glycerone phosphate + D-Glyceraldehyde (R02568, EC 4.1.2.13). Catalysed by fructose-bisphosphate aldolase, class I: Tery_1687; fructose-bisphosphate aldolase, class II: Tery_4099.

The pathway described above: Fructose and mannose metabolism - Trichodesmium erythraeum
KEGG pathway ter00051
Class: Metabolism > Carbohydrate metabolism

Modules complete in this genome
  GDP-L-Fuc biosynthesis, GDP-Man => GDP-L-Fuc (M01016)
  GDP-Man biosynthesis, Fru-6P => GDP-Man (M01000)
